Fatty Acid Metabolism in Pseudomonas pohangensis DSM 17875
Subsystem of EMBL GEMs Pseudomonas pohangensis DSM 17875, a genome-scale metabolic model of Pseudomonas pohangensis DSM 17875. It holds 3 reactions and 1 gene.
The model file names no subsystems; reactions are grouped by the subsystem or pathway that their identifiers have in BiGG, VMH, KEGG or MetaCyc, so a group may be only a fragment of its pathway.

- H+ + Nicotinamide adenine dinucleotide phosphate - reduced + O2 + Palmitoyl-CoA (n-C16:0CoA) -> 2 H2O + Hexadecenoyl-CoA (n-C16:1CoA) + Nicotinamide adenine dinucleotide phosphate in the cytosol. Palmitoyl CoA desaturase  n C160CoA   n C161CoA (EC 1.14.19.1), encoded by WP_090196211.1.
- H2O + Phosphatidyl 1D myo inositol -> 1,2-Diacyl-sn-glycerol (dihexadecanoyl, n-C16:0) + H+ + 1D-myo-Inositol 1-phosphate in the cytosol. PLCD, no gene assigned.
- H2O + Phosphatidylethanolamine (dihexadecanoyl, n-C16:0) -> 2-Acyl-sn-glycero-3-phosphoethanolamine (n-C16:0) + H+ + Hexadecanoate (n-C16:0) in the cytosol. PLIPA1E160 (EC 3.1.1.32), no gene assigned.